Dimethylallyl diphosphate biosynthesis in Halorubrum kocurii JCM 14978

Class: Isoprenoid biosynthesis. Proteins placed by automatic annotation (unreviewed entries).

Other members. Genes: C468_07187 (M0P5I6)
